Organism: Amphibalanus amphitrite. Proteins placed by automatic annotation (unreviewed entries).

Sub-pathway: CDP-diacylglycerol from sn-glycerol 3-phosphate
Step 3 of 3: phosphatidate cytidylyltransferase (EC 2.7.7.41). Genes: tamm41_1 (FJT64_011136, A0A6A4V312), CdsA_1 (FJT64_024280, A0A6A4WJF1)
  a 1,2-diacyl-sn-glycero-3-phosphate + CTP + H(+) = a CDP-1,2-diacyl-sn-glycerol + diphosphate [RHEA:16229]

Pathway: CDP-diacylglycerol biosynthesis (phospholipid metabolism) in Amphibalanus amphitrite.
